Organism: Solemya velesiana gill symbiont. Proteins placed by automatic annotation (unreviewed entries).

Sub-pathway: lipid IV(A) from (3R)-3-hydroxytetradecanoyl-[acyl-carrier-protein] and UDP-N-acetyl-alpha-D-glucosamine
Step 1 of 6: acyl-[acyl-carrier-protein]--UDP-N-acetylglucosamine O-acyltransferase (EC 2.3.1.129). Genes: lpxA (BOW51_04040, A0A1T2KW85)
  a (3R)-hydroxyacyl-[ACP] + UDP-N-acetyl-alpha-D-glucosamine = a UDP-3-O-[(3R)-3-hydroxyacyl]-N-acetyl-alpha-D-glucosamine + holo-[ACP] [RHEA:67812]
Step 2 of 6: UDP-3-O-acyl-N-acetylglucosamine deacetylase (EC 3.5.1.108). Genes: lpxC (BOW51_03230, A0A1T2KX19)
  a UDP-3-O-[(3R)-3-hydroxyacyl]-N-acetyl-alpha-D-glucosamine + H2O = a UDP-3-O-[(3R)-3-hydroxyacyl]-alpha-D-glucosamine + acetate [RHEA:67816]
Step 4 of 6: UDP-2,3-diacylglucosamine diphosphatase (EC 3.6.1.54). Genes: lpxH (BOW51_10120, A0A1T2KSI0)
  UDP-2-N,3-O-bis[(3R)-3-hydroxytetradecanoyl]-alpha-D-glucosamine + H2O = 2-N,3-O-bis[(3R)-3-hydroxytetradecanoyl]-alpha-D-glucosaminyl 1-phosphate + UMP + 2 H(+) [RHEA:25213]

Pathway: lipid IV(A) biosynthesis (glycolipid biosynthesis) in Solemya velesiana gill symbiont.
